A KEGG organism pathway
Organism: Paenibacillus protaetiae (Prokaryotes > Bacteria > Bacilli > Paenibacillus)
Genes are placed on KEGG's reference pathway by orthology. The organism may not use every step.

## Reaction sequence 1
1) Pyruvate => (S)-2-Acetolactate. (S)-2-Acetolactate + CO2 <=> 2 Pyruvate (R00226, EC 2.2.1.6). Catalysed by acetolactate synthase I/II/III large subunit: ilvB (ET464_10040); acetolactate synthase I/III small subunit: ilvN (ET464_10035).
2) (S)-2-Acetolactate <=> 3-Hydroxy-3-methyl-2-oxobutanoic acid (R05071, EC 1.1.1.86). Catalysed by ketol-acid reductoisomerase: ilvC (ET464_10030).
3) 3-Hydroxy-3-methyl-2-oxobutanoic acid <=> (R)-2,3-Dihydroxy-3-methylbutanoate. (R)-2,3-Dihydroxy-3-methylbutanoate + NADP+ <=> 3-Hydroxy-3-methyl-2-oxobutanoic acid + NADPH + H+ (R04440, EC 1.1.1.86). Catalysed by ketol-acid reductoisomerase: ilvC.
* Alternative to steps 2-3: (S)-2-Acetolactate => (R)-2,3-Dihydroxy-3-methylbutanoate. (R)-2,3-Dihydroxy-3-methylbutanoate + NADP+ <=> (S)-2-Acetolactate + NADPH + H+ (R04439, EC 1.1.1.86). Catalysed by ketol-acid reductoisomerase: ilvC.
4) (R)-2,3-Dihydroxy-3-methylbutanoate => 3-Methyl-2-oxobutanoic acid. (R)-2,3-Dihydroxy-3-methylbutanoate <=> 3-Methyl-2-oxobutanoic acid + H2O (R04441, EC 4.2.1.9). Catalysed by dihydroxy-acid dehydratase: ilvD (ET464_01255).
5) 3-Methyl-2-oxobutanoic acid => L-Valine. L-Valine + 2-Oxoglutarate <=> 3-Methyl-2-oxobutanoic acid + L-Glutamate (R01214, EC 2.6.1.42). Catalysed by branched-chain amino acid aminotransferase: ET464_15800.
6) New starting compound: 2-Oxobutanoate => (S)-2-Aceto-2-hydroxybutanoate. Pyruvate + 2-Oxobutanoate <=> (S)-2-Aceto-2-hydroxybutanoate + CO2 (R08648, EC 2.2.1.6). Catalysed by acetolactate synthase I/II/III large subunit: ilvB; acetolactate synthase I/III small subunit: ilvN.
7) (S)-2-Aceto-2-hydroxybutanoate <=> (R)-3-Hydroxy-3-methyl-2-oxopentanoate (R05069, EC 1.1.1.86). Catalysed by ketol-acid reductoisomerase: ilvC.
8) (R)-3-Hydroxy-3-methyl-2-oxopentanoate <=> (R)-2,3-Dihydroxy-3-methylpentanoate. (R)-2,3-Dihydroxy-3-methylpentanoate + NADP+ <=> (R)-3-Hydroxy-3-methyl-2-oxopentanoate + NADPH + H+ (R05068, EC 1.1.1.86). Catalysed by ketol-acid reductoisomerase: ilvC.
9) (R)-2,3-Dihydroxy-3-methylpentanoate => (S)-3-Methyl-2-oxopentanoic acid. (R)-2,3-Dihydroxy-3-methylpentanoate <=> (S)-3-Methyl-2-oxopentanoic acid + H2O (R05070, EC 4.2.1.9). Catalysed by dihydroxy-acid dehydratase: ilvD.
10) (S)-3-Methyl-2-oxopentanoic acid => L-Isoleucine. L-Isoleucine + 2-Oxoglutarate <=> (S)-3-Methyl-2-oxopentanoic acid + L-Glutamate (R02199, EC 2.6.1.42). Catalysed by branched-chain amino acid aminotransferase: ET464_15800.

## Reaction sequence 2
1) 3-Methyl-2-oxobutanoic acid + Acetyl-CoA => alpha-Isopropylmalate. alpha-Isopropylmalate + CoA <=> Acetyl-CoA + 3-Methyl-2-oxobutanoic acid + H2O (R01213, EC 2.3.3.13). Catalysed by 2-isopropylmalate synthase: ET464_08210, ET464_08795, leuA (ET464_13580).
2) alpha-Isopropylmalate <=> (2R,3S)-3-Isopropylmalate. alpha-Isopropylmalate <=> 2-Isopropylmaleate + H2O (R03968, EC 4.2.1.33). Catalysed by 3-isopropylmalate/(R)-2-methylmalate dehydratase large subunit: leuC (ET464_06600); 3-isopropylmalate/(R)-2-methylmalate dehydratase small subunit: leuD (ET464_06595). Then: (2R,3S)-3-Isopropylmalate <=> 2-Isopropylmaleate + H2O (R04001, EC 4.2.1.33). Catalysed by 3-isopropylmalate/(R)-2-methylmalate dehydratase large subunit: leuC; 3-isopropylmalate/(R)-2-methylmalate dehydratase small subunit: leuD.
3) (2R,3S)-3-Isopropylmalate => 4-Methyl-2-oxopentanoate. (2R,3S)-3-Isopropylmalate + NAD+ <=> (2S)-2-Isopropyl-3-oxosuccinate + NADH + H+ (R04426, EC 1.1.1.85). Catalysed by 3-isopropylmalate dehydrogenase: leuB (ET464_10025). Then: 4-Methyl-2-oxopentanoate + CO2 <=> (2S)-2-Isopropyl-3-oxosuccinate (R01652). Non-enzymatic.

## Reaction sequence 3 (genes listed for only part of it)
1) Pyruvate => (R)-2-Methylmalate. Reaction R07399. No gene is listed for this step.
2) (R)-2-Methylmalate => 2-Methylmaleate. (R)-2-Methylmalate <=> 2-Methylmaleate + H2O (R03896, EC 4.2.1.35). Catalysed by 3-isopropylmalate/(R)-2-methylmalate dehydratase large subunit: leuC; 3-isopropylmalate/(R)-2-methylmalate dehydratase small subunit: leuD.
3) 2-Methylmaleate => D-erythro-3-Methylmalate. 2-Methylmaleate + H2O <=> D-erythro-3-Methylmalate (R03898, EC 4.2.1.35). Catalysed by 3-isopropylmalate/(R)-2-methylmalate dehydratase large subunit: leuC; 3-isopropylmalate/(R)-2-methylmalate dehydratase small subunit: leuD.
4) D-erythro-3-Methylmalate => 2-Oxobutanoate. 2-Oxobutanoate + CO2 + NADH + H+ <=> D-erythro-3-Methylmalate + NAD+ (R00994, EC 1.1.1.85). Catalysed by 3-isopropylmalate dehydrogenase: leuB.

## Further reactions
* L-Threonine => 2-Oxobutanoate. L-Threonine <=> 2-Oxobutanoate + Ammonia (R00996, EC 4.3.1.19). Catalysed by threonine dehydratase: ilvA (ET464_12790).
* L-Leucine <=> 4-Methyl-2-oxopentanoate. L-Leucine + 2-Oxoglutarate <=> 4-Methyl-2-oxopentanoate + L-Glutamate (R01090, EC 2.6.1.42). Catalysed by branched-chain amino acid aminotransferase: ET464_15800.

This pathway is Valine, leucine and isoleucine biosynthesis - Paenibacillus protaetiae.
KEGG pathway pprt00290
Class: Metabolism > Amino acid metabolism

## Modules complete in this genome
* Valine/isoleucine biosynthesis, pyruvate => valine / 2-oxobutanoate => isoleucine (M00019)
* Isoleucine biosynthesis, threonine => 2-oxobutanoate => isoleucine (M00570)
* Leucine biosynthesis, 2-oxoisovalerate => 2-oxoisocaproate (M00432)
